Glycerol fermentation in Cryptococcus deneoformans JEC21

Class: Polyol metabolism. Proteins placed by automatic annotation (unreviewed entries).

Sub-pathway: glycerone phosphate from glycerol (oxidative route)
Step 2 of 2: glycerone kinase (EC 2.7.1.29); triokinase (EC 2.7.1.28). Genes: CNC04180 (Q5KK57), CNA08050 (Q5KN19)
  dihydroxyacetone + ATP = dihydroxyacetone phosphate + ADP + H(+) [RHEA:15773]
  D-glyceraldehyde + ATP = D-glyceraldehyde 3-phosphate + ADP + H(+) [RHEA:13941]
